A KEGG organism pathway
Organism: Clupea harengus (Atlantic herring) (Eukaryotes > Animals > Fishes > other Teleostei)
Genes are placed on KEGG's reference pathway by orthology. The organism may not use every step.

[Reaction sequence 1]
1) sn-Glycerol 3-phosphate => 1-Acyl-sn-glycerol 3-phosphate. sn-Glycerol 3-phosphate + Acyl-CoA <=> 1-Acyl-sn-glycerol 3-phosphate + CoA (R00851, EC 2.3.1.15). Catalysed by glycerol-3-phosphate O-acyltransferase 1/2: gpat2 (105902707), gpam (105911370); glycerol-3-phosphate O-acyltransferase 3/4: gpat3 (105890389), gpat4 (105890903), 105894891, agpat9l (105902903).
2) 1-Acyl-sn-glycerol 3-phosphate => Phosphatidate. Phosphatidate + CoA <=> 1-Acyl-sn-glycerol 3-phosphate + Acyl-CoA (R02241, EC 2.3.1.51). Catalysed by lysophosphatidate acyltransferase: agpat2 (105902549); lysocardiolipin and lysophospholipid acyltransferase: lclat1 (105905059); lysophospholipid acyltransferase 1/2: mboat2b (105894439), mboat2a (105896376), mboat1 (105905486); lysophosphatidic acid acyltransferase / lysophosphatidylinositol acyltransferase: agpat4 (105890895), agpat3 (105913330); lysophosphatidiate acyltransferase: agpat5 (105911612).
3) Phosphatidate => 1,2-Diacyl-sn-glycerol. Phosphatidate + H2O <=> 1,2-Diacyl-sn-glycerol + Orthophosphate (R02239, EC 3.1.3.4). Catalysed by phospholipid phosphatase: plpp1b (105890223), plpp1a (105894630), 105895834, ppap2d (105905761), plpp3 (105907782), plpp2a (105912588), 122128766, plpp2b (122129107), 122130299, 122131294; phosphatidate phosphatase LPIN: 105894751, lpin2 (105900642), 105907332, lpin1a (105911211), 122130726; diacylglycerol diphosphate phosphatase / phosphatidate phosphatase: plpp5 (105904649), plpp4 (105909624).
4) 1,2-Diacyl-sn-glycerol => Triacylglycerol. Triacylglycerol + CoA <=> 1,2-Diacyl-sn-glycerol + Acyl-CoA (R02251, EC 2.3.1.20). Catalysed by diacylglycerol O-acyltransferase 1: 105895647, dgat1a (105904953), dgat1b (105910649); diacylglycerol O-acyltransferase 2: dgat2 (105900407).

[Reaction sequence 2]
1) Triacylglycerol => 1,2-Diacyl-sn-glycerol. Triacylglycerol + H2O <=> 1,2-Diacyl-sn-glycerol + Fatty acid (R02250, EC 3.1.1.3). Catalysed by bile salt-stimulated lipase: 105891579, 105902484, 105902485, 105902486, 105902500, 105902507, 105902567; patatin-like phospholipase domain-containing protein 3: pnpla3 (105890593), 105891509; pancreatic lipase-related protein 1: 105890860; patatin-like phospholipase domain-containing protein 2: pnpla1 (105906388), pnpla2 (105912037); hepatic triacylglycerol lipase: 105892435, lipca (105893024); endothelial lipase: lipg (105894410).
2) 1,2-Diacyl-sn-glycerol => 1-Acylglycerol. 1,2-Diacyl-sn-glycerol + H2O <=> 1-Acylglycerol + Fatty acid (R02687, EC 3.1.1.3). Catalysed by bile salt-stimulated lipase: 105891579, 105902484, 105902485, 105902486, 105902500, 105902507, 105902567; patatin-like phospholipase domain-containing protein 3: pnpla3, 105891509; pancreatic lipase-related protein 1: 105890860; patatin-like phospholipase domain-containing protein 2: pnpla1, pnpla2; hepatic triacylglycerol lipase: 105892435, lipca; endothelial lipase: lipg.
3) 1-Acylglycerol => Glycerol. 1-Acylglycerol + H2O <=> Glycerol + Fatty acid (R01351, EC 3.1.1.23). Catalysed by acylglycerol lipase: mgll (105906439).

[Further reactions]
Glycerol => sn-Glycerol 3-phosphate. ATP + Glycerol <=> ADP + sn-Glycerol 3-phosphate (R00847, EC 2.7.1.30). Catalysed by glycerol kinase: gk (105896644), 116223320.
1-Acylglycerol => 1-Acyl-sn-glycerol 3-phosphate. ATP + 1-Acylglycerol <=> ADP + 1-Acyl-sn-glycerol 3-phosphate (R02757, EC 2.7.1.94). Catalysed by acylglycerol kinase: agk (105905118).
1-Acylglycerol => 1,2-Diacyl-sn-glycerol. Acyl-CoA + 1-Acylglycerol <=> CoA + 1,2-Diacyl-sn-glycerol (R03755, EC 2.3.1.22). Catalysed by 2-acylglycerol O-acyltransferase 2: mogat3a (105891467), mogat2 (105900371); DGAT1/2-independent enzyme synthesizing storage lipids: tmem68 (105900659).
1,2-Diacyl-sn-glycerol => Phosphatidate. ATP + 1,2-Diacyl-sn-glycerol <=> ADP + Phosphatidate (R02240, EC 2.7.1.107). Catalysed by diacylglycerol kinase (ATP): dgkza (105889160), dgke (105892294), dgkzb (105892362), dgkg (105893156), dgkh (105893385), dgkab (105897929), dgki (105902585), si:dkey-172j4.3 (105903077), dgkd (105909302), dgkq (105911428).
Digalactosyl-diacylglycerol => 1,2-Diacyl-3-beta-D-galactosyl-sn-glycerol. Digalactosyl-diacylglycerol + H2O <=> 1,2-Diacyl-3-beta-D-galactosyl-sn-glycerol + D-Galactose (R04470, EC 3.2.1.22). Catalysed by alpha-galactosidase: gla (105911386).
Triacylglycerol => Fatty acid + 1,2-Diacyl-sn-glycerol. Glycerol + Fatty acid <=> Triacylglycerol (R01350, EC 3.1.1.34). Catalysed by lipoprotein lipase: lpl2a (105900970), lpla (105900971), lplb (122130758).
1-Acylglycerol => 1,2-Diacyl-sn-glycerol. 2,3-Dehydroacyl-CoA + 1-Acylglycerol <=> CoA + 1,2-Diacyl-sn-glycerol (R03756, EC 2.3.1.22). Catalysed by 2-acylglycerol O-acyltransferase 2: mogat3a, mogat2; DGAT1/2-independent enzyme synthesizing storage lipids: tmem68.
Glycerone => Glycerone phosphate. ATP + Glycerone <=> ADP + Glycerone phosphate (R01011, EC 2.7.1.29). Catalysed by triose/dihydroxyacetone kinase / FAD-AMP lyase (cyclizing): tkfc (105895468).
Glycerol <=> D-Glyceraldehyde. Glycerol + NAD+ <=> D-Glyceraldehyde + NADH + H+ (R01036, EC 1.1.1.21). Catalysed by aldehyde reductase: akr1b1.2 (105910487).
D-Glyceraldehyde <=> D-Glycerate. D-Glyceraldehyde + NAD+ + H2O <=> D-Glycerate + NADH + H+ (R01752, EC 1.2.1.3). Catalysed by aldehyde dehydrogenase (NAD+): aldh16a1 (105891901), aldh3a2b (105896256), 105897198, 105897199, 122130857; aldehyde dehydrogenase family 9 member A1: aldh9a1b (105891333), aldh9a1a.1 (105900887), 105900888; aldehyde dehydrogenase family 7 member A1: aldh7a1 (105889830).
D-Glycerate => 2-Phospho-D-glycerate. D-Glycerate + ATP <=> 2-Phospho-D-glycerate + ADP (R08572, EC 2.7.1.165). Catalysed by glycerate 2-kinase: glyctk (105895955).
Glycerol <=> D-Glyceraldehyde. Glycerol + NADP+ <=> D-Glyceraldehyde + NADPH + H+ (R01041, EC 1.1.1.2, 1.1.1.21). Catalysed by alcohol dehydrogenase (NADP+): akr1a1a (105901177), akr1a1b (105904434); aldehyde reductase: akr1b1.2.

Name of this pathway: Glycerolipid metabolism - Clupea harengus (Atlantic herring)
KEGG pathway char00561
Class: Metabolism > Lipid metabolism

[Modules complete in this genome]
Acylglycerol degradation (M00098)
Triacylglycerol biosynthesis (M00089)
